Cholesterol metabolism in Enterococcus saccharolyticus 30 1
Subsystem of AGORA2 Enterococcus saccharolyticus 30 1, a genome-scale metabolic model of Enterococcus saccharolyticus 30 1, version 2.01. It holds 6 reactions and 7 genes.

- Dimethylallyl diphosphate + Isopentenyl diphosphate -> Geranyl diphosphate + Diphosphate in the cytosol. Dimethylallyltranstransferase (EC 2.5.1.1), encoded by unknown genes and HMPREF9478_RS05560.
- Geranyl diphosphate + Isopentenyl diphosphate -> Farnesyl diphosphate + Diphosphate in the cytosol. Geranyltranstransferase (EC 2.5.1.10), encoded by (HMPREF9478_RS05560 and unknown genes or HMPREF9478_RS05560.
- 2 Farnesyl diphosphate -> Dehydrosqualene + 2 Diphosphate in the cytosol. farnesyl-diphosphate:farnesyl-diphosphate farnesyltransferase (4,4-diapophytoene forming), encoded by HMPREF9478_RS05265.
- Farnesyl diphosphate + Isopentenyl diphosphate -> 2-trans,6-trans,10-trans-geranylgeranyl diphosphate(3-) + Diphosphate in the cytosol. Farnesyltranstransferase (EC 2.5.1.29), encoded by (HMPREF9478_RS13595 or HMPREF9478_RS00265) or HMPREF9478_RS00270.
- Farnesyl diphosphate + Isopentenyl diphosphate -> Diphosphate + trans,trans,cis-Geranylgeranyl diphosphate in the cytosol. Farnesyltranstransferase (Trans, Trans, Cis-Geranylgeranyl Diphosphate-Generating) (EC 2.5.1.-), encoded by HMPREF9478_RS09825.
- H+ + NADH + O2 + squalene -> (S)-2,3-epoxysqualene + H2O + NAD+ in the cytosol. Squalene epoxidase (nad[c]), encoded by WP_003126946.1.

Genes: HMPREF9478_RS05560, HMPREF9478_RS05265, HMPREF9478_RS13595, HMPREF9478_RS00265, HMPREF9478_RS00270, HMPREF9478_RS09825, WP_003126946.1